Organism: Theropithecus gelada. Proteins placed by automatic annotation (unreviewed entries).

Other members. Genes: PHKA1 (A0A8D2ECL7), PHKB (A0A8D2FKI2), PHKA2 (A0A8D2FL07)

Pathway: glycogen metabolism (glycan biosynthesis) in Theropithecus gelada.
